L-methionine biosynthesis via salvage pathway in Bergeriella denitrificans

Class: Amino-acid biosynthesis. Proteins placed by automatic annotation (unreviewed entries).

Sub-pathway: S-methyl-5-thio-alpha-D-ribose 1-phosphate from S-methyl-5'-thioadenosine (hydrolase route)
Step 1 of 2: adenosylhomocysteine nucleosidase (EC 3.2.2.9); methylthioadenosine nucleosidase (EC 3.2.2.16). Genes: mtnN (NCTC10295_00977, A0A378UFV9)
  S-methyl-5'-thioadenosine + H2O = 5-(methylsulfanyl)-D-ribose + adenine [RHEA:13617]
  5'-deoxyadenosine + H2O = 5-deoxy-D-ribose + adenine [RHEA:29859]
  S-adenosyl-L-homocysteine + H2O = S-(5-deoxy-D-ribos-5-yl)-L-homocysteine + adenine [RHEA:17805]
